# African trypanosomiasis - Crocuta crocuta (spotted hyena)
KEGG pathway ccru05143
Organism: Crocuta crocuta (spotted hyena) (Eukaryotes > Animals > Mammals > Carnivora)
Projected from a reference pathway through KEGG orthologs, so not all of it need apply to this organism.
Only part of this genome's gene assignments is listed here.
Class: Human Diseases > Infectious disease: parasitic

## Interactions and regulation (reference wiring, genes placed by orthology)
* Key: -> activation, -| inhibition, => induced expression, =| repressed expression, --- binding, -+- dissociation, ..> indirect effect, -/- lost interaction, ... state change.
* TNF => SELE; ICAM1
* FASLG -> FAS (binding/association)
* TLR9 -> MYD88
* IFNG => ICAM1; IDO2/IDO1
* 144227671 [GNAQ] -> PLCB1 group (PLCB1, PLCB4, PLCB3, PLCB2) (indirect effect)
* PLCB1 group -> PRKCA/PRKCB/PRKCG (indirect effect) via Calcium cation

## Genes
* IDO2 (144239096): indoleamine 2,3-dioxygenase [K00463; EC 1.13.11.52]
* IDO1 (144239107): indoleamine 2,3-dioxygenase [K00463; EC 1.13.11.52]
* THOP1 (144228777): thimet oligopeptidase [K01392; EC 3.4.24.15]
* PRKCA (144244983): classical protein kinase C alpha type [K02677; EC 2.7.11.13]
* TNF (144228961): tumor necrosis factor superfamily, member 2 [K03156]
* FASLG (144224910): tumor necrosis factor ligand superfamily member 6 [K04389]
* FAS (144221418): tumor necrosis factor receptor superfamily member 6 [K04390]
* IL1B (144239426): interleukin 1 beta [K04519]
* 144227671: guanine nucleotide-binding protein G(q) subunit alpha [K04634]
* IFNG (144240817): interferon gamma [K04687]
* MYD88 (144239840): myeloid differentiation primary response protein MyD88 [K04729]
* IL6 (144226285): interleukin 6 [K05405]
* IL12A (144223068): interleukin 12A [K05406]
* IL12B (144245370): interleukin 12B [K05425]
* IL10 (144240713): interleukin 10 [K05443]
* IL18 (144245143): interleukin 18 [K05482]
* PLCB1 (144219189): phosphatidylinositol phospholipase C, beta [K05858; EC 3.1.4.11]
* PLCB4 (144219198): phosphatidylinositol phospholipase C, beta [K05858; EC 3.1.4.11]
* PLCB3 (144227830): phosphatidylinositol phospholipase C, beta [K05858; EC 3.1.4.11]
* PLCB2 (144231817): phosphatidylinositol phospholipase C, beta [K05858; EC 3.1.4.11]
* LAMA4 (144244629): laminin, alpha 4 [K06241]
* ICAM1 (144234600): intercellular adhesion molecule 1 [K06490]
* SELE (144229661): selectin, endothelial cell [K06494]
* 144221930: immunoglobulin heavy chain [K06856]
* APOA1 (144242561): apolipoprotein A-I [K08757]
* TLR9 (144231018): toll-like receptor 9 [K10161]
* NPPA (144231325): natriuretic peptide A [K12334]
* 144230271: hemoglobin subunit alpha [K13822]
* PRKCB (144228651): classical protein kinase C beta type [K19662; EC 2.7.11.13]
* PRKCG (144225799): classical protein kinase C gamma type [K19663; EC 2.7.11.13]
